Beta-ketoadipate pathway in Marinobacter santoriniensis NKSG1

Class: Aromatic compound metabolism. Proteins placed by automatic annotation (unreviewed entries).

Sub-pathway: acetyl-CoA and succinyl-CoA from 3-oxoadipate
Step 1 of 2: 3-oxoadipate CoA-transferase (EC 2.8.3.6). Genes: MSNKSG1_13972 (M7CNV4), MSNKSG1_13977 (M7CRV2)
  3-oxoadipate + succinyl-CoA = 3-oxoadipyl-CoA + succinate [RHEA:12048]
